Oropetium_20150105_28016 targets
Oropetium thomaeum, PlantRegMap

Method: promoter scan with the factor's binding motif, no further support

Genes with the motif in their promoter (457):
Oropetium_20150105_07813, Oropetium_20150105_03623, Oropetium_20150105_26251, Oropetium_20150105_11460, Oropetium_20150105_17617, Oropetium_20150105_06635, Oropetium_20150105_21517, Oropetium_20150105_11842, Oropetium_20150105_13029, Oropetium_20150105_27954, Oropetium_20150105_08041, Oropetium_20150105_20888, Oropetium_20150105_04100, Oropetium_20150105_23692, Oropetium_20150105_06581, Oropetium_20150105_05845, Oropetium_20150105_07260, Oropetium_20150105_09715, Oropetium_20150105_09738, Oropetium_20150105_14337, Oropetium_20150105_13344, Oropetium_20150105_11132, Oropetium_20150105_27256, Oropetium_20150105_23607, Oropetium_20150105_24783,
Oropetium_20150105_13204, Oropetium_20150105_18167, Oropetium_20150105_15458, Oropetium_20150105_22749, Oropetium_20150105_17870, Oropetium_20150105_06386, Oropetium_20150105_27660, Oropetium_20150105_22283, Oropetium_20150105_23193, Oropetium_20150105_08317, Oropetium_20150105_12857, Oropetium_20150105_03267, Oropetium_20150105_03124, Oropetium_20150105_18857, Oropetium_20150105_01654, Oropetium_20150105_19593, Oropetium_20150105_21253, Oropetium_20150105_10664, Oropetium_20150105_20264, Oropetium_20150105_01170, Oropetium_20150105_06220, Oropetium_20150105_25280, Oropetium_20150105_08454, Oropetium_20150105_23950, Oropetium_20150105_09653,
Oropetium_20150105_19952, Oropetium_20150105_13304, Oropetium_20150105_09928, Oropetium_20150105_27639, Oropetium_20150105_25296, Oropetium_20150105_02020, Oropetium_20150105_01963, Oropetium_20150105_02843, Oropetium_20150105_00365, Oropetium_20150105_18984, Oropetium_20150105_17934, Oropetium_20150105_04574, Oropetium_20150105_09589, Oropetium_20150105_26249, Oropetium_20150105_15235, Oropetium_20150105_13691, Oropetium_20150105_12039, Oropetium_20150105_02925, Oropetium_20150105_09022, Oropetium_20150105_20987, Oropetium_20150105_23685, Oropetium_20150105_17763, Oropetium_20150105_08629, Oropetium_20150105_22762, Oropetium_20150105_08384,
Oropetium_20150105_02895, Oropetium_20150105_06375, Oropetium_20150105_13339, Oropetium_20150105_17798, Oropetium_20150105_04799, Oropetium_20150105_20526, Oropetium_20150105_13232, Oropetium_20150105_14575, Oropetium_20150105_24534, Oropetium_20150105_10074, Oropetium_20150105_13024, Oropetium_20150105_03364, Oropetium_20150105_27192, Oropetium_20150105_05297, Oropetium_20150105_20156, Oropetium_20150105_13321, Oropetium_20150105_24864, Oropetium_20150105_16477, Oropetium_20150105_01372, Oropetium_20150105_14775, Oropetium_20150105_24525, Oropetium_20150105_00284, Oropetium_20150105_10841, Oropetium_20150105_08313, Oropetium_20150105_21159,
Oropetium_20150105_17794, Oropetium_20150105_24805, Oropetium_20150105_05042, Oropetium_20150105_25347, Oropetium_20150105_14092, Oropetium_20150105_15582, Oropetium_20150105_27080, Oropetium_20150105_18373, Oropetium_20150105_17277, Oropetium_20150105_21968, Oropetium_20150105_25497, Oropetium_20150105_19370, Oropetium_20150105_26996, Oropetium_20150105_25429, Oropetium_20150105_03678, Oropetium_20150105_01852, Oropetium_20150105_06277, Oropetium_20150105_01075, Oropetium_20150105_13617, Oropetium_20150105_23439, Oropetium_20150105_26107, Oropetium_20150105_14559, Oropetium_20150105_28274, Oropetium_20150105_22677, Oropetium_20150105_26420,
Oropetium_20150105_11212, Oropetium_20150105_13489, Oropetium_20150105_25418, Oropetium_20150105_24507, Oropetium_20150105_23891, Oropetium_20150105_14873, Oropetium_20150105_07366, Oropetium_20150105_18020, Oropetium_20150105_15198, Oropetium_20150105_20958, Oropetium_20150105_25204, Oropetium_20150105_05834, Oropetium_20150105_25421, Oropetium_20150105_05411, Oropetium_20150105_20756, Oropetium_20150105_03864, Oropetium_20150105_21705, Oropetium_20150105_14165, Oropetium_20150105_04253, Oropetium_20150105_23780, Oropetium_20150105_27651, Oropetium_20150105_18942, Oropetium_20150105_06119, Oropetium_20150105_06802, Oropetium_20150105_02545,
Oropetium_20150105_26840, Oropetium_20150105_09417, Oropetium_20150105_25772, Oropetium_20150105_18556, Oropetium_20150105_23724, Oropetium_20150105_18036, Oropetium_20150105_09823, Oropetium_20150105_10817, Oropetium_20150105_16294, Oropetium_20150105_26339, Oropetium_20150105_24481, Oropetium_20150105_02311, Oropetium_20150105_05895, Oropetium_20150105_13242, Oropetium_20150105_17920, Oropetium_20150105_16046, Oropetium_20150105_25041, Oropetium_20150105_24935, Oropetium_20150105_05037, Oropetium_20150105_25188, Oropetium_20150105_20350, Oropetium_20150105_24300, Oropetium_20150105_28107, Oropetium_20150105_24357, Oropetium_20150105_15009,
Oropetium_20150105_13933, Oropetium_20150105_15707, Oropetium_20150105_05122, Oropetium_20150105_15115, Oropetium_20150105_24517, Oropetium_20150105_16099, Oropetium_20150105_08862, Oropetium_20150105_14130, Oropetium_20150105_21499, Oropetium_20150105_09261, Oropetium_20150105_26011, Oropetium_20150105_23812, Oropetium_20150105_01773, Oropetium_20150105_13495, Oropetium_20150105_27645, Oropetium_20150105_22702, Oropetium_20150105_14360, Oropetium_20150105_21505, Oropetium_20150105_22141, Oropetium_20150105_06821, Oropetium_20150105_23479, Oropetium_20150105_03376, Oropetium_20150105_11092, Oropetium_20150105_02392, Oropetium_20150105_07097,
Oropetium_20150105_17938, Oropetium_20150105_06972, Oropetium_20150105_15790, Oropetium_20150105_24434, Oropetium_20150105_06611, Oropetium_20150105_08977, Oropetium_20150105_27406, Oropetium_20150105_01335, Oropetium_20150105_23617, Oropetium_20150105_21619, Oropetium_20150105_07470, Oropetium_20150105_03131, Oropetium_20150105_25977, Oropetium_20150105_24558, Oropetium_20150105_16481, Oropetium_20150105_20689, Oropetium_20150105_25391, Oropetium_20150105_10444, Oropetium_20150105_20487, Oropetium_20150105_15088, Oropetium_20150105_02992, Oropetium_20150105_26273, Oropetium_20150105_00389, Oropetium_20150105_11085, Oropetium_20150105_18834,
Oropetium_20150105_12016, Oropetium_20150105_05353, Oropetium_20150105_27981, Oropetium_20150105_08113, Oropetium_20150105_13278, Oropetium_20150105_02367, Oropetium_20150105_14868, Oropetium_20150105_03505, Oropetium_20150105_13047, Oropetium_20150105_26838, Oropetium_20150105_26415, Oropetium_20150105_20900, Oropetium_20150105_00829, Oropetium_20150105_20915, Oropetium_20150105_20446, Oropetium_20150105_16781, Oropetium_20150105_26611, Oropetium_20150105_18480, Oropetium_20150105_24061, Oropetium_20150105_21224, Oropetium_20150105_16566, Oropetium_20150105_27460, Oropetium_20150105_09200, Oropetium_20150105_13412, Oropetium_20150105_15523,
Oropetium_20150105_13506, Oropetium_20150105_14338, Oropetium_20150105_25071, Oropetium_20150105_04127, Oropetium_20150105_05981, Oropetium_20150105_07353, Oropetium_20150105_08121, Oropetium_20150105_17071, Oropetium_20150105_12580, Oropetium_20150105_19582, Oropetium_20150105_25660, Oropetium_20150105_20938, Oropetium_20150105_07124, Oropetium_20150105_03718, Oropetium_20150105_14571, Oropetium_20150105_13422, Oropetium_20150105_23866, Oropetium_20150105_11975, Oropetium_20150105_13955, Oropetium_20150105_06562, Oropetium_20150105_06180, Oropetium_20150105_20920, Oropetium_20150105_19104, Oropetium_20150105_00307, Oropetium_20150105_14220,
Oropetium_20150105_06266, Oropetium_20150105_11609, Oropetium_20150105_25643, Oropetium_20150105_20641, Oropetium_20150105_12127, Oropetium_20150105_13423, Oropetium_20150105_03624, Oropetium_20150105_19468, Oropetium_20150105_15868, Oropetium_20150105_23634, Oropetium_20150105_00072, Oropetium_20150105_09148, Oropetium_20150105_04804, Oropetium_20150105_03304, Oropetium_20150105_18814, Oropetium_20150105_11040, Oropetium_20150105_03724, Oropetium_20150105_06968, Oropetium_20150105_14735, Oropetium_20150105_05525, Oropetium_20150105_13714, Oropetium_20150105_01780, Oropetium_20150105_04262, Oropetium_20150105_15547, Oropetium_20150105_18902,
Oropetium_20150105_18474, Oropetium_20150105_07383, Oropetium_20150105_21931, Oropetium_20150105_14146, Oropetium_20150105_23455, Oropetium_20150105_09284, Oropetium_20150105_16438, Oropetium_20150105_05267, Oropetium_20150105_08343, Oropetium_20150105_09121, Oropetium_20150105_10748, Oropetium_20150105_16537, Oropetium_20150105_06340, Oropetium_20150105_00931, Oropetium_20150105_12797, Oropetium_20150105_19692, Oropetium_20150105_00772, Oropetium_20150105_16482, Oropetium_20150105_04324, Oropetium_20150105_20402, Oropetium_20150105_11967, Oropetium_20150105_04101, Oropetium_20150105_28385, Oropetium_20150105_13708, Oropetium_20150105_00364,
Oropetium_20150105_27087, Oropetium_20150105_03497, Oropetium_20150105_07144, Oropetium_20150105_03073, Oropetium_20150105_05550, Oropetium_20150105_14615, Oropetium_20150105_16994, Oropetium_20150105_15975, Oropetium_20150105_02437, Oropetium_20150105_25805, Oropetium_20150105_19849, Oropetium_20150105_04114, Oropetium_20150105_27941, Oropetium_20150105_03634, Oropetium_20150105_03954, Oropetium_20150105_16826, Oropetium_20150105_23778, Oropetium_20150105_19071, Oropetium_20150105_00291, Oropetium_20150105_20803, Oropetium_20150105_27574, Oropetium_20150105_25474, Oropetium_20150105_28034, Oropetium_20150105_23909, Oropetium_20150105_04197,
Oropetium_20150105_21810, Oropetium_20150105_23573, Oropetium_20150105_04810, Oropetium_20150105_25370, Oropetium_20150105_13176, Oropetium_20150105_19589, Oropetium_20150105_23937, Oropetium_20150105_21310, Oropetium_20150105_18205, Oropetium_20150105_16426, Oropetium_20150105_17276, Oropetium_20150105_27888, Oropetium_20150105_04739, Oropetium_20150105_08393, Oropetium_20150105_13208, Oropetium_20150105_00878, Oropetium_20150105_25727, Oropetium_20150105_04764, Oropetium_20150105_12975, Oropetium_20150105_25936, Oropetium_20150105_16070, Oropetium_20150105_24005, Oropetium_20150105_14132, Oropetium_20150105_07754, Oropetium_20150105_10506,
Oropetium_20150105_27698, Oropetium_20150105_06322, Oropetium_20150105_15391, Oropetium_20150105_27682, Oropetium_20150105_09748, Oropetium_20150105_01285, Oropetium_20150105_00204, Oropetium_20150105_10758, Oropetium_20150105_28191, Oropetium_20150105_11035, Oropetium_20150105_09684, Oropetium_20150105_10836, Oropetium_20150105_06337, Oropetium_20150105_09272, Oropetium_20150105_06538, Oropetium_20150105_20292, Oropetium_20150105_22458, Oropetium_20150105_18101, Oropetium_20150105_23922, Oropetium_20150105_10842, Oropetium_20150105_22638, Oropetium_20150105_15545, Oropetium_20150105_08136, Oropetium_20150105_02645, Oropetium_20150105_20344,
Oropetium_20150105_03865, Oropetium_20150105_10892, Oropetium_20150105_25147, Oropetium_20150105_06793, Oropetium_20150105_25355, Oropetium_20150105_25170, Oropetium_20150105_07071, Oropetium_20150105_10423, Oropetium_20150105_20384, Oropetium_20150105_27128, Oropetium_20150105_15800, Oropetium_20150105_02050, Oropetium_20150105_08713, Oropetium_20150105_11184, Oropetium_20150105_20907, Oropetium_20150105_15310, Oropetium_20150105_02274, Oropetium_20150105_23253, Oropetium_20150105_27681, Oropetium_20150105_09697, Oropetium_20150105_09262, Oropetium_20150105_14453, Oropetium_20150105_14606, Oropetium_20150105_21436, Oropetium_20150105_08311,
Oropetium_20150105_02417, Oropetium_20150105_25837, Oropetium_20150105_06240, Oropetium_20150105_01264, Oropetium_20150105_19464, Oropetium_20150105_25861, Oropetium_20150105_14940, Oropetium_20150105_22568, Oropetium_20150105_08668, Oropetium_20150105_20549, Oropetium_20150105_20322, Oropetium_20150105_07371, Oropetium_20150105_08781, Oropetium_20150105_23826, Oropetium_20150105_06244, Oropetium_20150105_20972, Oropetium_20150105_27321, Oropetium_20150105_03397, Oropetium_20150105_08952, Oropetium_20150105_13401, Oropetium_20150105_01166, Oropetium_20150105_16908, Oropetium_20150105_27535, Oropetium_20150105_19165, Oropetium_20150105_15044,
Oropetium_20150105_05897, Oropetium_20150105_22713, Oropetium_20150105_19677, Oropetium_20150105_11912, Oropetium_20150105_11549, Oropetium_20150105_09966, Oropetium_20150105_10184
